Pathway: Mismatch repair - Thermococcus thioreducens
KEGG pathway ttd03430
Organism: Thermococcus thioreducens (Prokaryotes > Archaea > Methanobacteriota > Thermococcus)
Genes are placed on KEGG's reference pathway by orthology. The organism may not use every step.
Only part of this genome's gene assignments is listed here.
Class: Genetic Information Processing > Replication and repair

Genes:
A3L14_10840: DNA ligase [K10747; EC 6.5.1.1, 6.5.1.6, 6.5.1.7]
